Prephenate biosynthesis in Leeia aquatica

Class: Metabolic intermediate biosynthesis. Proteins placed by automatic annotation (unreviewed entries).

Sub-pathway: prephenate from chorismate
Step 1 of 1: chorismate mutase (EC 5.4.99.5); prephenate dehydratase (EC 4.2.1.51). Genes: pheA (HF682_02290, A0A847S9F4)
  chorismate = prephenate [RHEA:13897]
  prephenate + H(+) = 3-phenylpyruvate + CO2 + H2O [RHEA:21648]
